Organism: Roseicella aquatilis. Proteins placed by automatic annotation (unreviewed entries).

Sub-pathway: heme O from protoheme
Step 1 of 1: heme o synthase (EC 2.5.1.141). Genes: ctaB (EXY23_03645, A0A4R4DYH3)
  heme b + (2E,6E)-farnesyl diphosphate + H2O = Fe(II)-heme o + diphosphate [RHEA:28070]

Pathway: heme O biosynthesis (porphyrin-containing compound metabolism) in Roseicella aquatilis.
